A KEGG organism pathway
Organism: Curtobacterium citreum (Prokaryotes > Bacteria > Actinomycetota > Curtobacterium)
Derived from the reference map by orthology, which does not show that the pathway is active here.

Genes
- mfd (QPK07_03920): transcription-repair coupling factor [K03723; EC 5.6.2.4]
- QPK07_06070: excinuclease ABC subunit UvrA [K03701]
- uvrA (QPK07_08910): excinuclease ABC subunit UvrA [K03701]
- uvrB (QPK07_08920): excinuclease ABC subunit UvrB [K03702]
- uvrC (QPK07_08905): excinuclease ABC subunit UvrC [K03703]
- QPK07_04555: ATP-dependent DNA helicase [K03657; EC 5.6.2.4]
- QPK07_04570: ATP-dependent helicase [K03657; EC 5.6.2.4]
- QPK07_15240: 3'-5' exonuclease [K03657; EC 5.6.2.4]
- polA (QPK07_08940): DNA polymerase I [K02335; EC 2.7.7.7]
- ligA (QPK07_04710): NAD-dependent DNA ligase LigA [K01972; EC 6.5.1.2]
- QPK07_14645: DEAD/DEAH box helicase [K10843; EC 5.6.2.4]

This pathway is Nucleotide excision repair - Curtobacterium citreum.
KEGG pathway ccit03420
Class: Genetic Information Processing > Replication and repair
